UMP biosynthesis via salvage pathway in Flavobacterium aquariorum

Class: Pyrimidine metabolism. Proteins placed by automatic annotation (unreviewed entries).

Sub-pathway: UMP from uridine
Step 1 of 1: uridine/cytidine kinase (EC 2.7.1.48). Genes: DOS84_16495 (A0A2W7TNU8)
  uridine + ATP = UMP + ADP + H(+) [RHEA:16825]
  cytidine + ATP = CMP + ADP + H(+) [RHEA:24674]
